Type IV secretion system in Mycetohabitans rhizoxinica HKI 454

Genome GCF_000198775.1 (Betaproteobacteria); 4 of 18 orthologous groups present.

- VirB4, Type IV secretion system ATPase VirB4 (COG3451): RBRH_RS15580 (WP_013436704.1, 869 aa)
- VirD4, Type IV secretion/DNA transfer system ATPase VirD4/TraG/TraD (COG3505): RBRH_RS15515 (WP_232509436.1, 649 aa)
- VirJ, Type IV secretion/DNA transfer system protein VirJ (COG3946): RBRH_RS15235 (WP_013429050.1, 426 aa)
- TraF, Type IV secretion/DNA transfer system protease TraF (COG4959): RBRH_RS15590 (WP_041755111.1, 158 aa)
Not found in this genome: VirB1 (COG6031), VirB2 (COG3838), VirB3 (COG3702), VirB5 (COG6032), VirB6 (COG3704), VirB7 (COG6033), VirB8 (COG3736), VirB9 (COG3504), VirB10 (COG2948), VirB11 (COG0630), VirD2 (COG3843), TrbD (COG5268), TrbF (COG3701), TrbL (COG3846)
